Roseitalea-porphyridii (paromita98/RECONSTRUCTION-OF-GENOME-SCALE-METABOLIC-MODEL): streptorubin B biosynthesis
Organism: Roseitalea porphyridii
59 reactions and 11 genes.

1. Dodecanoyl-[acyl-carrier protein]:malonyl-CoA C-acyltransferase(decarboxylating, oxoacyl- and enoyl-reducing) (rxn05324_c0), EC 1.3.1.9
   H+ + NADH + (2E)-Dodecenoyl-[acp] => NAD + Dodecanoyl-ACP  (cytosol)
   Genes: NZ_CP036532_1_441983_443503 or NZ_CP036532_1_682438_681659 or NZ_CP036532_1_918124_916592 or NZ_CP036532_1_989057_988296

2. dodecanoyl-[acyl-carrier-protein]:malonyl-[acyl-carrier-protein] C-acyltransferase (decarboxylating) (rxn05345_c0), EC 2.3.1.179, 2.3.1.41
   H+ + Dodecanoyl-ACP + Malonyl-acyl-carrierprotein- => CO2 + 3-oxotetradecanoyl-acp + ACP  (cytosol)
   Genes: NZ_CP036532_1_1339208_1340461 or NZ_CP036532_1_139637_140842 or NZ_CP036532_1_1434014_1434982 or NZ_CP036532_1_2526525_2527781 or NZ_CP036532_1_441983_443503 or NZ_CP036532_1_683691_682477 or NZ_CP036532_1_918124_916592

3. (3R)-3-Hydroxytetradecanoyl-[acyl-carrier-protein]:NADP+ oxidoreductase (rxn05342_c0), EC 1.1.1.100
   NADP + HMA <=> H+ + NADPH + 3-oxotetradecanoyl-acp  (cytosol)
   Genes: NZ_CP036532_1_1338063_1338797 or NZ_CP036532_1_441983_443503 or NZ_CP036532_1_918124_916592

4. acetyl-CoA:[acyl-carrier-protein] S-acetyltransferase (rxn05349_c0), EC 2.3.1.180
   Acetyl-CoA + ACP <=> CoA + Acetyl-ACP  (cytosol)
   Genes: NZ_CP036532_1_1434014_1434982 or NZ_CP036532_1_441983_443503 or NZ_CP036532_1_918124_916592

5. Acyl-[acyl-carrier-protein]:malonyl-[acyl-carrier-protein] C-acyltransferase (decarboxylating) (rxn05347_c0), EC 2.3.1.179, 2.3.1.41
   H+ + Malonyl-acyl-carrierprotein- + Acetyl-ACP => CO2 + Acetoacetyl-ACP + ACP  (cytosol)
   Genes: NZ_CP036532_1_1339208_1340461 or NZ_CP036532_1_139637_140842 or NZ_CP036532_1_1434014_1434982 or NZ_CP036532_1_2526525_2527781 or NZ_CP036532_1_441983_443503 or NZ_CP036532_1_683691_682477 or NZ_CP036532_1_918124_916592

6. (3R)-3-Hydroxybutanoyl-[acyl-carrier protein]:NADP+ oxidoreductase (rxn05339_c0), EC 1.1.1.100
   NADP + (R)-3-Hydroxybutanoyl-[acyl-carrier protein] <=> H+ + NADPH + Acetoacetyl-ACP  (cytosol)
   Genes: NZ_CP036532_1_1338063_1338797 or NZ_CP036532_1_441983_443503 or NZ_CP036532_1_918124_916592

7. (3R)-3-Hydroxybutanoyl-[acyl-carrier-protein] hydro-lyase (rxn05329_c0), EC 4.2.1.59, 4.2.1.58, 4.2.1.60, 4.2.1.61
   (R)-3-Hydroxybutanoyl-[acyl-carrier protein] => H2O + But-2-enoyl-[acyl-carrier protein]  (cytosol)
   Genes: NZ_CP036532_1_684224_683724

8. Butyryl-[acyl-carrier protein]:malonyl-CoA C-acyltransferase(decarboxylating, oxoacyl- and enoyl-reducing) (rxn05322_c0), EC 1.3.1.9
   H+ + NADH + But-2-enoyl-[acyl-carrier protein] => NAD + Butyryl-ACP  (cytosol)
   Genes: NZ_CP036532_1_441983_443503 or NZ_CP036532_1_682438_681659 or NZ_CP036532_1_918124_916592 or NZ_CP036532_1_989057_988296

9. butyryl-[acyl-carrier protein]:malonyl-[acyl-carrier-protein] C-acyltransferase (decarboxylating) (rxn05346_c0), EC 2.3.1.179, 2.3.1.41
   H+ + Butyryl-ACP + Malonyl-acyl-carrierprotein- => CO2 + 3-Oxohexanoyl-[acp] + ACP  (cytosol)
   Genes: NZ_CP036532_1_1339208_1340461 or NZ_CP036532_1_139637_140842 or NZ_CP036532_1_1434014_1434982 or NZ_CP036532_1_2526525_2527781 or NZ_CP036532_1_441983_443503 or NZ_CP036532_1_683691_682477 or NZ_CP036532_1_918124_916592

10. (3R)-3-Hydroxyhexanoyl-[acyl-carrier-protein]:NADP+ oxidoreductase (rxn05337_c0), EC 1.1.1.100
   NADP + D-3-Hydroxyhexanoyl-[acp] <=> H+ + NADPH + 3-Oxohexanoyl-[acp]  (cytosol)
   Genes: NZ_CP036532_1_1338063_1338797 or NZ_CP036532_1_441983_443503 or NZ_CP036532_1_918124_916592

11. 3-hydroxyacyl-[acyl-carrier-protein] dehydratase (n-C4:0) (rxn07981_c0), EC 4.2.1.59, 4.2.1.58, 4.2.1.60, 4.2.1.61
   (R)-3-Hydroxyacyl-[acyl-carrier protein] <=> H2O + But-2-enoyl-[acyl-carrier protein]  (cytosol)
   Genes: NZ_CP036532_1_684224_683724

12. (3R)-3-Hydroxybutanoyl-[acyl-carrier-protein] hydro-lyase (rxn05330_c0), EC 4.2.1.59, 4.2.1.58, 4.2.1.60, 4.2.1.61
   D-3-Hydroxyhexanoyl-[acp] <=> H2O + (2E)-Hexenoyl-[acp]  (cytosol)
   Genes: NZ_CP036532_1_441983_443503 or NZ_CP036532_1_684224_683724 or NZ_CP036532_1_918124_916592

13. Hexanoyl-[acyl-carrier protein]:malonyl-CoA C-acyltransferase(decarboxylating, oxoacyl- and enoyl-reducing) (rxn05326_c0), EC 1.3.1.9
   H+ + NADH + (2E)-Hexenoyl-[acp] => NAD + Hexanoyl-ACP  (cytosol)
   Genes: NZ_CP036532_1_441983_443503 or NZ_CP036532_1_682438_681659 or NZ_CP036532_1_918124_916592 or NZ_CP036532_1_989057_988296

14. hexanoyl-[acyl-carrier protein]:malonyl-[acyl-carrier-protein] C-acyltransferase (decarboxylating) (rxn05350_c0), EC 2.3.1.179, 2.3.1.41
   H+ + Hexanoyl-ACP + Malonyl-acyl-carrierprotein- => CO2 + 3-oxooctanoyl-acp + ACP  (cytosol)
   Genes: NZ_CP036532_1_1339208_1340461 or NZ_CP036532_1_139637_140842 or NZ_CP036532_1_1434014_1434982 or NZ_CP036532_1_2526525_2527781 or NZ_CP036532_1_441983_443503 or NZ_CP036532_1_683691_682477 or NZ_CP036532_1_918124_916592

15. (3R)-3-Hydroxyoctanoyl-[acyl-carrier-protein]:NADP+ oxidoreductase (rxn05341_c0), EC 1.1.1.100
   NADP + (R)-3-Hydroxyoctanoyl-[acyl-carrier protein] <=> H+ + NADPH + 3-oxooctanoyl-acp  (cytosol)
   Genes: NZ_CP036532_1_1338063_1338797 or NZ_CP036532_1_441983_443503 or NZ_CP036532_1_918124_916592

16. (3R)-3-Hydroxypalmitoyl-[acyl-carrier-protein] hydro-lyase (rxn05332_c0), EC 4.2.1.59, 4.2.1.58, 4.2.1.60, 4.2.1.61
   R-3-hydroxypalmitoyl-acyl-carrierprotein- <=> H2O + (2E)-Hexadecenoyl-[acp]  (cytosol)
   Genes: NZ_CP036532_1_441983_443503 or NZ_CP036532_1_684224_683724 or NZ_CP036532_1_918124_916592

17. Hexadecanoyl-[acyl-carrier protein]:malonyl-CoA C-acyltransferase(decarboxylating, oxoacyl- and enoyl-reducing) (rxn05328_c0), EC 1.3.1.9
   H+ + NADH + (2E)-Hexadecenoyl-[acp] => NAD + hexadecanoyl-acp  (cytosol)
   Genes: NZ_CP036532_1_441983_443503 or NZ_CP036532_1_682438_681659 or NZ_CP036532_1_918124_916592 or NZ_CP036532_1_989057_988296

18. trans hexadecenoyl-[acp] reductase (rxn08392_c0), EC 1.3.1.9
   H+ + NADH + (2E)-Hexadecenoyl-[acp] => NAD + Palmitoyl-ACP  (cytosol)
   Genes: NZ_CP036532_1_682438_681659 or NZ_CP036532_1_989057_988296

19. 3-oxoacyl-[acyl-carrier-protein] synthase (n-C18:0) (rxn08001_c0), EC 2.3.1.179, 2.3.1.41
   H+ + Malonyl-acyl-carrierprotein- + Palmitoyl-ACP => CO2 + ACP + 3-Oxooctadecanoyl-[acyl-carrier protein]  (cytosol)
   Genes: NZ_CP036532_1_1339208_1340461 or NZ_CP036532_1_139637_140842 or NZ_CP036532_1_2526525_2527781 or NZ_CP036532_1_683691_682477

20. 3-oxoacyl-[acyl-carrier-protein] reductase (n-C18:0) (rxn07992_c0), EC 1.1.1.100
   H+ + NADPH + 3-Oxooctadecanoyl-[acyl-carrier protein] <=> NADP + R-3-Hydroxyoctadecanoyl-acyl-carrierprotein-  (cytosol)
   Genes: NZ_CP036532_1_1338063_1338797

21. 3-hydroxyacyl-[acyl-carrier-protein] dehydratase (n-C18:0) (rxn07979_c0), EC 4.2.1.59, 4.2.1.58, 4.2.1.60, 4.2.1.61
   R-3-Hydroxyoctadecanoyl-acyl-carrierprotein- => H2O + trans-octadec-2-enoyl-[acyl-carrier protein]  (cytosol)
   Genes: NZ_CP036532_1_684224_683724

22. (3R)-3-Hydroxybutanoyl-[acyl-carrier-protein] hydro-lyase (rxn05334_c0), EC 4.2.1.59, 4.2.1.58, 4.2.1.60, 4.2.1.61
   (R)-3-Hydroxyoctanoyl-[acyl-carrier protein] => H2O + (2E)-Octenoyl-[acp]  (cytosol)
   Genes: NZ_CP036532_1_441983_443503 or NZ_CP036532_1_684224_683724 or NZ_CP036532_1_918124_916592

23. Octanoyl-[acyl-carrier protein]:malonyl-CoA C-acyltransferase(decarboxylating, oxoacyl- and enoyl-reducing) (rxn05325_c0), EC 1.3.1.9
   H+ + NADH + (2E)-Octenoyl-[acp] => NAD + Octanoyl-ACP  (cytosol)
   Genes: NZ_CP036532_1_441983_443503 or NZ_CP036532_1_682438_681659 or NZ_CP036532_1_918124_916592 or NZ_CP036532_1_989057_988296

24. Octanoyl-[acyl-carrier protein]:malonyl-[acyl-carrier-protein] C-acyltransferase (decarboxylating) (rxn05343_c0), EC 2.3.1.179, 2.3.1.41
   H+ + Octanoyl-ACP + Malonyl-acyl-carrierprotein- => CO2 + 3-oxodecanoyl-acp + ACP  (cytosol)
   Genes: NZ_CP036532_1_1339208_1340461 or NZ_CP036532_1_139637_140842 or NZ_CP036532_1_1434014_1434982 or NZ_CP036532_1_2526525_2527781 or NZ_CP036532_1_441983_443503 or NZ_CP036532_1_683691_682477 or NZ_CP036532_1_918124_916592

25. (3R)-3-Hydroxydecanoyl-[acyl-carrier-protein]:NADP+ oxidoreductase (rxn05338_c0), EC 1.1.1.100
   H+ + NADPH + 3-oxodecanoyl-acp => NADP + (R)-3-Hydroxydecanoyl-[acyl-carrier protein]  (cytosol)
   Genes: NZ_CP036532_1_1338063_1338797 or NZ_CP036532_1_441983_443503 or NZ_CP036532_1_918124_916592

26. (3R)-3-Hydroxybutanoyl-[acyl-carrier-protein] hydro-lyase (rxn05333_c0), EC 4.2.1.59, 4.2.1.58, 4.2.1.60, 4.2.1.61
   (R)-3-Hydroxydecanoyl-[acyl-carrier protein] <=> H2O + (2E)-Decenoyl-[acp]  (cytosol)
   Genes: NZ_CP036532_1_441983_443503 or NZ_CP036532_1_684224_683724 or NZ_CP036532_1_918124_916592

27. Decanoyl-[acyl-carrier protein]:malonyl-CoA C-acyltransferase(decarboxylating, oxoacyl- and enoyl-reducing) (rxn05327_c0), EC 1.3.1.9
   H+ + NADH + (2E)-Decenoyl-[acp] => NAD + Decanoyl-ACP  (cytosol)
   Genes: NZ_CP036532_1_441983_443503 or NZ_CP036532_1_682438_681659 or NZ_CP036532_1_918124_916592 or NZ_CP036532_1_989057_988296

28. Decanoyl-[acyl-carrier protein]:malonyl-[acyl-carrier-protein] C-acyltransferase (decarboxylating) (rxn05348_c0), EC 2.3.1.179, 2.3.1.41
   H+ + Decanoyl-ACP + Malonyl-acyl-carrierprotein- => CO2 + 3-oxododecanoyl-acp + ACP  (cytosol)
   Genes: NZ_CP036532_1_1339208_1340461 or NZ_CP036532_1_139637_140842 or NZ_CP036532_1_1434014_1434982 or NZ_CP036532_1_2526525_2527781 or NZ_CP036532_1_441983_443503 or NZ_CP036532_1_683691_682477 or NZ_CP036532_1_918124_916592

29. (3R)-3-Hydroxydodecanoyl-[acyl-carrier-protein]:NADP+ oxidoreductase (rxn05340_c0), EC 1.1.1.100
   NADP + D-3-Hydroxydodecanoyl-[acp] <=> H+ + NADPH + 3-oxododecanoyl-acp  (cytosol)
   Genes: NZ_CP036532_1_1338063_1338797 or NZ_CP036532_1_441983_443503 or NZ_CP036532_1_918124_916592

30. (3R)-3-Hydroxypalmitoyl-[acyl-carrier-protein] hydro-lyase (rxn05335_c0), EC 4.2.1.59, 4.2.1.58, 4.2.1.60, 4.2.1.61
   HMA <=> H2O + (2E)-Tetradecenoyl-[acp]  (cytosol)
   Genes: NZ_CP036532_1_441983_443503 or NZ_CP036532_1_684224_683724 or NZ_CP036532_1_918124_916592

31. Tetradecanoyl-[acyl-carrier protein]:malonyl-CoA C-acyltransferase(decarboxylating, oxoacyl- and enoyl-reducing) (rxn05323_c0), EC 1.3.1.9
   H+ + NADH + (2E)-Tetradecenoyl-[acp] => NAD + Myristoyl-ACP  (cytosol)
   Genes: NZ_CP036532_1_441983_443503 or NZ_CP036532_1_682438_681659 or NZ_CP036532_1_918124_916592 or NZ_CP036532_1_989057_988296

32. Tetradecanoyl-[acyl-carrier protein]:malonyl-[acyl-carrier-protein] C-acyltransferase (decarboxylating) (rxn05344_c0), EC 2.3.1.179, 2.3.1.41
   H+ + Myristoyl-ACP + Malonyl-acyl-carrierprotein- => CO2 + 3-oxohexadecanoyl-acp + ACP  (cytosol)
   Genes: NZ_CP036532_1_1339208_1340461 or NZ_CP036532_1_139637_140842 or NZ_CP036532_1_1434014_1434982 or NZ_CP036532_1_2526525_2527781 or NZ_CP036532_1_441983_443503 or NZ_CP036532_1_683691_682477 or NZ_CP036532_1_918124_916592

33. (3R)-3-Hydroxypalmitoyl-[acyl-carrier-protein]:NADP+ oxidoreductase (rxn05336_c0), EC 1.1.1.100
   NADP + R-3-hydroxypalmitoyl-acyl-carrierprotein- <=> H+ + NADPH + 3-oxohexadecanoyl-acp  (cytosol)
   Genes: NZ_CP036532_1_1338063_1338797 or NZ_CP036532_1_441983_443503 or NZ_CP036532_1_918124_916592

34. acyl-[acyl-carrier-protein]:NAD+ oxidoreductase (rxn05994_c0), EC 1.3.1.9
   H+ + NADH + trans-2,3-Dehydroacyl-[acyl-carrier protein] => NAD + Acyl-[acyl-carrier protein]  (cytosol)
   Genes: NZ_CP036532_1_682438_681659 or NZ_CP036532_1_989057_988296

35. (3R)-3-Hydroxypalmitoyl-[acyl-carrier protein] hydro-lyase (rxn06698_c0), EC 4.2.1.59, 4.2.1.58, 4.2.1.60, 4.2.1.61
   R-3-hydroxypalmitoyl-acyl-carrierprotein- <=> H2O + 2-Hexadecenoyl-[acyl-carrier protein]  (cytosol)
   Genes: NZ_CP036532_1_684224_683724

36. rxn07579 (rxn07579_c0), EC 1.3.1.9
   H+ + NADH + (2E)-Octadecenoyl-[acp] => NAD + Stearoyl-[acyl-carrier protein]  (cytosol)
   Genes: NZ_CP036532_1_682438_681659 or NZ_CP036532_1_989057_988296

37. 3-oxoacyl-[acyl-carrier-protein] synthase (n-C12:1) (rxn07997_c0), EC 2.3.1.179, 2.3.1.41
   H+ + Malonyl-acyl-carrierprotein- + cis-dec-3-enoyl-[acyl-carrier protein] => CO2 + ACP + 3-oxo-cis-dodec-5-enoyl-[acyl-carrier protein]  (cytosol)
   Genes: NZ_CP036532_1_1339208_1340461 or NZ_CP036532_1_139637_140842 or NZ_CP036532_1_2526525_2527781 or NZ_CP036532_1_683691_682477

38. 3-oxoacyl-[acyl-carrier-protein] reductase (n-C12:1) (rxn07987_c0), EC 1.1.1.100
   H+ + NADPH + 3-oxo-cis-dodec-5-enoyl-[acyl-carrier protein] <=> NADP + (R)-3-hydroxy-cis-dodec-5-enoyl-[acyl-carrier protein]  (cytosol)
   Genes: NZ_CP036532_1_1338063_1338797

39. 3-hydroxyacyl-[acyl-carrier-protein] dehydratase (n-C12:1) (rxn07976_c0), EC 4.2.1.59, 4.2.1.58, 4.2.1.60, 4.2.1.61
   (R)-3-hydroxy-cis-dodec-5-enoyl-[acyl-carrier protein] => H2O + trans-3-cis-5-dodecenoyl-[acyl-carrier protein]  (cytosol)
   Genes: NZ_CP036532_1_684224_683724

40. enoyl-[acyl-carrier-protein] reductase (NADH) (n-C12:1) (rxn08386_c0), EC 1.3.1.9
   H+ + NADH + trans-3-cis-5-dodecenoyl-[acyl-carrier protein] <=> NAD + cis-dodec-5-enoyl-[acyl-carrier protein]  (cytosol)
   Genes: NZ_CP036532_1_682438_681659 or NZ_CP036532_1_989057_988296

41. 3-oxoacyl-[acyl-carrier-protein] synthase (n-C14:1) (rxn07998_c0), EC 2.3.1.179, 2.3.1.41
   H+ + Malonyl-acyl-carrierprotein- + cis-dodec-5-enoyl-[acyl-carrier protein] => CO2 + ACP + 3-oxo-cis-myristol-7-eoyl-[acyl-carrier protein]  (cytosol)
   Genes: NZ_CP036532_1_1339208_1340461 or NZ_CP036532_1_139637_140842 or NZ_CP036532_1_2526525_2527781 or NZ_CP036532_1_683691_682477

42. 3-oxoacyl-[acyl-carrier-protein] reductase (n-C14:1) (rxn07989_c0), EC 1.1.1.100
   H+ + NADPH + 3-oxo-cis-myristol-7-eoyl-[acyl-carrier protein] <=> NADP + (R)-3-hydroxy-cis-myristol-7-eoyl-[acyl-carrier protein]  (cytosol)
   Genes: NZ_CP036532_1_1338063_1338797

43. 3-hydroxyacyl-[acyl-carrier-protein] dehydratase (n-C14:1) (rxn07977_c0), EC 4.2.1.59, 4.2.1.58, 4.2.1.60, 4.2.1.61
   (R)-3-hydroxy-cis-myristol-7-eoyl-[acyl-carrier protein] => H2O + trans-3-cis-7-myristoleoyl-[acyl-carrier protein]  (cytosol)
   Genes: NZ_CP036532_1_684224_683724

44. enoyl-[acyl-carrier-protein] reductase (NADH) (n-C14:1) (rxn08390_c0), EC 1.3.1.9
   H+ + NADH + trans-3-cis-7-myristoleoyl-[acyl-carrier protein] <=> NAD + Tetradecenoyl-ACP  (cytosol)
   Genes: NZ_CP036532_1_682438_681659 or NZ_CP036532_1_989057_988296

45. 3-oxoacyl-[acyl-carrier-protein] synthase (n-C16:1) (rxn08000_c0), EC 2.3.1.179, 2.3.1.41
   H+ + Malonyl-acyl-carrierprotein- + Tetradecenoyl-ACP => CO2 + ACP + 3-oxo-cis-palm-9-eoyl-[acyl-carrier protein]  (cytosol)
   Genes: NZ_CP036532_1_1339208_1340461 or NZ_CP036532_1_139637_140842 or NZ_CP036532_1_2526525_2527781 or NZ_CP036532_1_683691_682477

46. 3-oxoacyl-[acyl-carrier-protein] reductase (n-C16:1) (rxn07991_c0), EC 1.1.1.100
   H+ + NADPH + 3-oxo-cis-palm-9-eoyl-[acyl-carrier protein] <=> NADP + (R)-3-hydroxy-cis-palm-9-eoyl-[acyl-carrier protein]  (cytosol)
   Genes: NZ_CP036532_1_1338063_1338797

47. 3-hydroxyacyl-[acyl-carrier-protein] dehydratase (n-C16:1) (rxn07978_c0), EC 4.2.1.59, 4.2.1.58, 4.2.1.60, 4.2.1.61
   (R)-3-hydroxy-cis-palm-9-eoyl-[acyl-carrier protein] => H2O + trans-3-cis-9-palmitoleoyl-[acyl-carrier protein]  (cytosol)
   Genes: NZ_CP036532_1_684224_683724

48. enoyl-[acyl-carrier-protein] reductase (NADH) (n-C16:1) (rxn08394_c0), EC 1.3.1.9
   H+ + NADH + trans-3-cis-9-palmitoleoyl-[acyl-carrier protein] <=> NAD + Hexadecenoyl-ACP  (cytosol)
   Genes: NZ_CP036532_1_682438_681659 or NZ_CP036532_1_989057_988296

49. 3-oxoacyl-[acyl-carrier-protein] synthase (n-C18:1) (rxn08002_c0), EC 2.3.1.179, 2.3.1.41
   H+ + Malonyl-acyl-carrierprotein- + Hexadecenoyl-ACP => CO2 + ACP + 3-oxo-cis-vacc-11-enoyl-[acyl-carrier protein]  (cytosol)
   Genes: NZ_CP036532_1_1339208_1340461 or NZ_CP036532_1_139637_140842 or NZ_CP036532_1_2526525_2527781 or NZ_CP036532_1_683691_682477

50. 3-oxoacyl-[acyl-carrier-protein] reductase (n-C18:1) (rxn07993_c0), EC 1.1.1.100
   H+ + NADPH + 3-oxo-cis-vacc-11-enoyl-[acyl-carrier protein] <=> NADP + (R)-3-hydroxy-cis-vacc-11-enoyl-[acyl-carrier protein]  (cytosol)
   Genes: NZ_CP036532_1_1338063_1338797

51. 3-hydroxyacyl-[acyl-carrier-protein] dehydratase (n-C18:1) (rxn07980_c0), EC 4.2.1.59, 4.2.1.58, 4.2.1.60, 4.2.1.61
   (R)-3-hydroxy-cis-vacc-11-enoyl-[acyl-carrier protein] => H2O + trans-3-cis-11-vacceoyl-[acyl-carrier protein]  (cytosol)
   Genes: NZ_CP036532_1_684224_683724

52. enoyl-[acyl-carrier-protein] reductase (NADH) (n-C18:1) (rxn08398_c0), EC 1.3.1.9
   H+ + NADH + trans-3-cis-11-vacceoyl-[acyl-carrier protein] <=> NAD + Octadecenoyl-ACP  (cytosol)
   Genes: NZ_CP036532_1_682438_681659 or NZ_CP036532_1_989057_988296

53. beta-ketoacyl-ACP synthase (2) (rxn08766_c0), EC 2.3.1.180
   H+ + Acetyl-CoA + Malonyl-acyl-carrierprotein- => CO2 + CoA + Acetoacetyl-ACP  (cytosol)
   Genes: NZ_CP036532_1_1434014_1434982

54. b-ketoacyl synthetase (Iso-C14:0) (rxn13667_c0), EC 2.3.1.179, 2.3.1.41
   12 H+ + 8 NADPH + 4 Malonyl-acyl-carrierprotein- + Iso-C6:0 ACP => 4 H2O + 4 CO2 + 8 NADP + 4 ACP + Iso-C14:0 ACP  (cytosol)
   Genes: NZ_CP036532_1_1339208_1340461 or NZ_CP036532_1_139637_140842 or NZ_CP036532_1_2526525_2527781 or NZ_CP036532_1_683691_682477

55. b-ketoacyl synthetase (Iso-C15:0) (rxn13668_c0), EC 2.3.1.179, 2.3.1.41
   12 H+ + 8 NADPH + 4 Malonyl-acyl-carrierprotein- + Iso-C7:0 ACP => 4 H2O + 4 CO2 + 8 NADP + 4 ACP + iso-C15:0 ACP  (cytosol)
   Genes: NZ_CP036532_1_1339208_1340461 or NZ_CP036532_1_139637_140842 or NZ_CP036532_1_2526525_2527781 or NZ_CP036532_1_683691_682477

56. b-ketoacyl synthetase (C15:0) (rxn13669_c0), EC 2.3.1.179, 2.3.1.41
   15 H+ + 10 NADPH + 5 Malonyl-acyl-carrierprotein- + Fatty Acid (n-C5:0 ACP) => 5 H2O + 5 CO2 + 10 NADP + 5 ACP + pentadecanoyl-ACP (n-C15:0ACP)  (cytosol)
   Genes: NZ_CP036532_1_1339208_1340461 or NZ_CP036532_1_139637_140842 or NZ_CP036532_1_2526525_2527781 or NZ_CP036532_1_683691_682477

57. b-ketoacyl synthetase (Iso-C16:0) (rxn13671_c0), EC 2.3.1.179, 2.3.1.41
   15 H+ + 10 NADPH + 5 Malonyl-acyl-carrierprotein- + Iso-C6:0 ACP => 5 H2O + 5 CO2 + 10 NADP + 5 ACP + Iso-C16:0 ACP  (cytosol)
   Genes: NZ_CP036532_1_1339208_1340461 or NZ_CP036532_1_139637_140842 or NZ_CP036532_1_2526525_2527781 or NZ_CP036532_1_683691_682477

58. b-ketoacyl synthetase (C17:0) (rxn13673_c0), EC 2.3.1.179, 2.3.1.41
   18 H+ + 12 NADPH + 6 Malonyl-acyl-carrierprotein- + Fatty Acid (n-C5:0 ACP) => 6 H2O + 6 CO2 + 12 NADP + 6 ACP + heptadecanoyl-ACP (n-C17:0ACP)  (cytosol)
   Genes: NZ_CP036532_1_1339208_1340461 or NZ_CP036532_1_139637_140842 or NZ_CP036532_1_2526525_2527781 or NZ_CP036532_1_683691_682477

59. MALONYL-ACPDECARBOX-RXN (rxn27984_c0), EC 2.3.1.179, 2.3.1.41
   H+ + Malonyl-acyl-carrierprotein- => CO2 + Acetyl-ACP  (cytosol)
   Genes: NZ_CP036532_1_1339208_1340461 or NZ_CP036532_1_139637_140842 or NZ_CP036532_1_2526525_2527781 or NZ_CP036532_1_683691_682477